Organism: Medicago truncatula
Source: PlantRegMap
Method: promoter scan with the factor's binding motif, no further support

Genes with the motif in their promoter (1702):
Medtr0003s0630, Medtr0004s0260, Medtr0004s0510, Medtr0009s0240, Medtr0010s0230, Medtr0013s0290, Medtr0014s0250, Medtr0015s0160, Medtr0020s0020, Medtr0021s0270, Medtr0022s0020, Medtr0027s0180, Medtr0030s0060, Medtr0038s0060, Medtr0040s0150, Medtr0049s0090, Medtr0053s0020, Medtr0054s0190, Medtr0061s0080, Medtr0069s0080, Medtr0073s0020, Medtr0078s0060, Medtr0083s0120, Medtr0087s0040, Medtr0092s0100,
Medtr0098s0100, Medtr0105s0060, Medtr0132s0050, Medtr0137s0040, Medtr0147s0040, Medtr0148s0110, Medtr0155s0040, Medtr0168s0080, Medtr0172s0010, Medtr0173s0020, Medtr0177s0060, Medtr0194s0040, Medtr0202s0040, Medtr0230s0010, Medtr0237s0020, Medtr0286s0050, Medtr0302s0040, Medtr0311s0010, Medtr0339s0020, Medtr0366s0020, Medtr0376s0020, Medtr0419s0020, Medtr0421s0010, Medtr0449s0040, Medtr0475s0030,
Medtr0681s0020, Medtr0684s0020, Medtr0735s0010, Medtr0775s0020, Medtr0958s0010, Medtr1009s0010, Medtr1304s0010, Medtr1399s0010, Medtr1503s0010, Medtr1509s0010, Medtr1690s0010, Medtr1784s0010, Medtr1882s0010, Medtr1g006970, Medtr1g007170, Medtr1g007320, Medtr1g007480, Medtr1g007640, Medtr1g008240, Medtr1g009610, Medtr1g011610, Medtr1g011680, Medtr1g012360, Medtr1g012840, Medtr1g013000,
Medtr1g013350, Medtr1g013560, Medtr1g013680, Medtr1g014080, Medtr1g014310, Medtr1g016310, Medtr1g017670, Medtr1g017900, Medtr1g019625, Medtr1g020000, Medtr1g021280, Medtr1g021820, Medtr1g022005, Medtr1g022030, Medtr1g022325, Medtr1g022330, Medtr1g023910, Medtr1g024085, Medtr1g025310, Medtr1g025460, Medtr1g025920, Medtr1g026100, Medtr1g026240, Medtr1g026310, Medtr1g026430,
Medtr1g026590, Medtr1g026770, Medtr1g027950, Medtr1g028150, Medtr1g028250, Medtr1g029340, Medtr1g029720, Medtr1g029850, Medtr1g030030, Medtr1g030050, Medtr1g031660, Medtr1g031790, Medtr1g031800, Medtr1g032240, Medtr1g032760, Medtr1g034450, Medtr1g035850, Medtr1g036570, Medtr1g037410, Medtr1g038885, Medtr1g038900, Medtr1g039380, Medtr1g040475, Medtr1g041225, Medtr1g041300,
Medtr1g041435, Medtr1g041685, Medtr1g041915, Medtr1g043830, Medtr1g043840, Medtr1g044095, Medtr1g044690, Medtr1g045930, Medtr1g047100, Medtr1g047160, Medtr1g047250, Medtr1g047790, Medtr1g049180, Medtr1g050462, Medtr1g050502, Medtr1g050508, Medtr1g050538, Medtr1g050570, Medtr1g051155, Medtr1g051240, Medtr1g051285, Medtr1g052575, Medtr1g053160, Medtr1g053285, Medtr1g053955,
Medtr1g054465, Medtr1g054525, Medtr1g054545, Medtr1g054670, Medtr1g054675, Medtr1g056460, Medtr1g057550, Medtr1g057730, Medtr1g059270, Medtr1g059590, Medtr1g059830, Medtr1g059840, Medtr1g059880, Medtr1g060120, Medtr1g060500, Medtr1g060520, Medtr1g061330, Medtr1g061540, Medtr1g061900, Medtr1g062840, Medtr1g063100, Medtr1g063950, Medtr1g067020, Medtr1g067570, Medtr1g069195,
Medtr1g069445, Medtr1g069465, Medtr1g070050, Medtr1g070110, Medtr1g070120, Medtr1g070190, Medtr1g070240, Medtr1g071380, Medtr1g072140, Medtr1g072360, Medtr1g072790, Medtr1g072800, Medtr1g072990, Medtr1g073480, Medtr1g073490, Medtr1g074070, Medtr1g074380, Medtr1g075060, Medtr1g075330, Medtr1g075800, Medtr1g076210, Medtr1g076750, Medtr1g076880, Medtr1g077020, Medtr1g078190,
Medtr1g078210, Medtr1g080020, Medtr1g080460, Medtr1g081230, Medtr1g081425, Medtr1g081440, Medtr1g081660, Medtr1g081710, Medtr1g083060, Medtr1g083900, Medtr1g084140, Medtr1g085100, Medtr1g085150, Medtr1g085420, Medtr1g086000, Medtr1g086010, Medtr1g086340, Medtr1g086660, Medtr1g087015, Medtr1g087470, Medtr1g088180, Medtr1g088230, Medtr1g088955, Medtr1g089280, Medtr1g090750,
Medtr1g092670, Medtr1g092680, Medtr1g093210, Medtr1g093280, Medtr1g093600, Medtr1g094010, Medtr1g094065, Medtr1g094210, Medtr1g094260, Medtr1g094635, Medtr1g094730, Medtr1g095360, Medtr1g095680, Medtr1g095703, Medtr1g095950, Medtr1g096270, Medtr1g097270, Medtr1g098160, Medtr1g098280, Medtr1g098460, Medtr1g098510, Medtr1g098550, Medtr1g100375, Medtr1g100385, Medtr1g101015,
Medtr1g101283, Medtr1g102335, Medtr1g102520, Medtr1g102920, Medtr1g103450, Medtr1g104820, Medtr1g104870, Medtr1g105710, Medtr1g106700, Medtr1g106770, Medtr1g106775, Medtr1g107135, Medtr1g107215, Medtr1g107350, Medtr1g107355, Medtr1g107455, Medtr1g107520, Medtr1g107525, Medtr1g108340, Medtr1g108550, Medtr1g108690, Medtr1g109090, Medtr1g110260, Medtr1g112700, Medtr1g112720,
Medtr1g112950, Medtr1g113050, Medtr1g114115, Medtr1g114550, Medtr1g114600, Medtr1g115440, Medtr1g115465, Medtr1g115540, Medtr1g116565, Medtr1g116660, Medtr1g471070, Medtr1g492910, Medtr1g495735, Medtr2g005110, Medtr2g005340, Medtr2g005455, Medtr2g006390, Medtr2g006770, Medtr2g006930, Medtr2g006960, Medtr2g008220, Medtr2g008410, Medtr2g009710, Medtr2g009810, Medtr2g009960,
Medtr2g010090, Medtr2g010120, Medtr2g010330, Medtr2g010490, Medtr2g010520, Medtr2g010980, Medtr2g011055, Medtr2g012480, Medtr2g012533, Medtr2g012640, Medtr2g012650, Medtr2g013140, Medtr2g013300, Medtr2g013350, Medtr2g013535, Medtr2g013780, Medtr2g014050, Medtr2g014410, Medtr2g014680, Medtr2g015210, Medtr2g015510, Medtr2g015875, Medtr2g017540, Medtr2g017550, Medtr2g017915,
Medtr2g018020, Medtr2g018290, Medtr2g018660, Medtr2g018820, Medtr2g018990, Medtr2g019320, Medtr2g020380, Medtr2g020520, Medtr2g021242, Medtr2g022120, Medtr2g022530, Medtr2g022540, Medtr2g022560, Medtr2g022950, Medtr2g023150, Medtr2g023220, Medtr2g024290, Medtr2g024440, Medtr2g025180, Medtr2g025315, Medtr2g026630, Medtr2g026715, Medtr2g027100, Medtr2g027300, Medtr2g028440,
Medtr2g028880, Medtr2g029120, Medtr2g029790, Medtr2g030260, Medtr2g033485, Medtr2g035310, Medtr2g035480, Medtr2g035580, Medtr2g035720, Medtr2g036320, Medtr2g037320, Medtr2g037710, Medtr2g039450, Medtr2g039880, Medtr2g039903, Medtr2g039930, Medtr2g040050, Medtr2g040160, Medtr2g040350, Medtr2g040580, Medtr2g040960, Medtr2g041280, Medtr2g042135, Medtr2g042460, Medtr2g042470,
Medtr2g042520, Medtr2g043150, Medtr2g043890, Medtr2g044180, Medtr2g044320, Medtr2g044600, Medtr2g044960, Medtr2g045305, Medtr2g046590, Medtr2g046620, Medtr2g047070, Medtr2g047080, Medtr2g047200, Medtr2g047838, Medtr2g047865, Medtr2g047975, Medtr2g048860, Medtr2g049640, Medtr2g049990, Medtr2g054940, Medtr2g058580, Medtr2g059540, Medtr2g060720, Medtr2g061370, Medtr2g064440,
Medtr2g064700, Medtr2g066040, Medtr2g066810, Medtr2g066860, Medtr2g067320, Medtr2g068890, Medtr2g068990, Medtr2g069420, Medtr2g071700, Medtr2g072450, Medtr2g072560, Medtr2g072740, Medtr2g072850, Medtr2g072860, Medtr2g073570, Medtr2g075275, Medtr2g076330, Medtr2g076340, Medtr2g076680, Medtr2g078010, Medtr2g078200, Medtr2g079560, Medtr2g079700, Medtr2g079800, Medtr2g079980,
Medtr2g081360, Medtr2g081370, Medtr2g082185, Medtr2g082510, Medtr2g083440, Medtr2g083800, Medtr2g084505, Medtr2g086740, Medtr2g086780, Medtr2g086880, Medtr2g087400, Medtr2g087445, Medtr2g088240, Medtr2g088670, Medtr2g088720, Medtr2g089020, Medtr2g089470, Medtr2g090035, Medtr2g090165, Medtr2g090175, Medtr2g090295, Medtr2g090405, Medtr2g090685, Medtr2g090800, Medtr2g091135,
Medtr2g091170, Medtr2g091275, Medtr2g091325, Medtr2g093050, Medtr2g093060, Medtr2g093280, Medtr2g094160, Medtr2g094740, Medtr2g094990, Medtr2g095290, Medtr2g095470, Medtr2g095480, Medtr2g095830, Medtr2g095880, Medtr2g095960, Medtr2g096940, Medtr2g096960, Medtr2g098015, Medtr2g098830, Medtr2g099400, Medtr2g099820, Medtr2g099890, Medtr2g100000, Medtr2g100680, Medtr2g100690,
Medtr2g100870, Medtr2g101675, Medtr2g101770, Medtr2g102030, Medtr2g102273, Medtr2g102480, Medtr2g104210, Medtr2g104790, Medtr2g104930, Medtr2g105100, Medtr2g105380, Medtr2g105390, Medtr2g105770, Medtr2g435540, Medtr2g436100, Medtr2g436380, Medtr2g437460, Medtr2g438830, Medtr2g450710, Medtr2g451430, Medtr2g460710, Medtr2g461200, Medtr2g461320, Medtr2g461780, Medtr3g005100,
Medtr3g006500, Medtr3g007300, Medtr3g007490, Medtr3g007710, Medtr3g008430, Medtr3g009360, Medtr3g010010, Medtr3g010110, Medtr3g010120, Medtr3g010260, Medtr3g010640, Medtr3g010970, Medtr3g010980, Medtr3g011140, Medtr3g011355, Medtr3g011680, Medtr3g012090, Medtr3g013570, Medtr3g013860, Medtr3g014540, Medtr3g015120, Medtr3g016340, Medtr3g019290, Medtr3g022790, Medtr3g023720,
Medtr3g025550, Medtr3g025960, Medtr3g026240, Medtr3g026400, Medtr3g026750, Medtr3g026910, Medtr3g026920, Medtr3g028640, Medtr3g029550, Medtr3g029720, Medtr3g030240, Medtr3g030480, Medtr3g034540, Medtr3g040260, Medtr3g040410, Medtr3g041730, Medtr3g044870, Medtr3g045410, Medtr3g045440, Medtr3g045730, Medtr3g048420, Medtr3g049440, Medtr3g049530, Medtr3g051920, Medtr3g052068,
Medtr3g052072, Medtr3g052770, Medtr3g053270, Medtr3g054330, Medtr3g055310, Medtr3g055920, Medtr3g056565, Medtr3g058560, Medtr3g061900, Medtr3g063250, Medtr3g063410, Medtr3g065010, Medtr3g065370, Medtr3g065560, Medtr3g065630, Medtr3g065705, Medtr3g065890, Medtr3g067433, Medtr3g067437, Medtr3g067665, Medtr3g067745, Medtr3g067935, Medtr3g068175, Medtr3g070140, Medtr3g071560,
Medtr3g072180, Medtr3g073110, Medtr3g073390, Medtr3g074670, Medtr3g077200, Medtr3g077860, Medtr3g077990, Medtr3g078310, Medtr3g078380, Medtr3g078480, Medtr3g078780, Medtr3g079530, Medtr3g079550, Medtr3g079900, Medtr3g079980, Medtr3g080280, Medtr3g080330, Medtr3g080410, Medtr3g080530, Medtr3g080690, Medtr3g080960, Medtr3g080980, Medtr3g081240, Medtr3g082160, Medtr3g083285,
Medtr3g083620, Medtr3g083980, Medtr3g085020, Medtr3g086580, Medtr3g087080, Medtr3g087250, Medtr3g088380, Medtr3g088425, Medtr3g088435, Medtr3g088515, Medtr3g088705, Medtr3g088880, Medtr3g088890, Medtr3g088930, Medtr3g089890, Medtr3g090160, Medtr3g090180, Medtr3g090430, Medtr3g090860, Medtr3g090900, Medtr3g091270, Medtr3g091360, Medtr3g091650, Medtr3g092640, Medtr3g093040,
Medtr3g093050, Medtr3g093185, Medtr3g093530, Medtr3g093570, Medtr3g095720, Medtr3g096160, Medtr3g096940, Medtr3g097080, Medtr3g097290, Medtr3g098290, Medtr3g098310, Medtr3g098490, Medtr3g099100, Medtr3g099350, Medtr3g099950, Medtr3g102790, Medtr3g102970, Medtr3g105390, Medtr3g106100, Medtr3g106900, Medtr3g106920, Medtr3g106930, Medtr3g107730, Medtr3g107860, Medtr3g108270,
Medtr3g108490, Medtr3g108943, Medtr3g109430, Medtr3g109440, Medtr3g109932, Medtr3g109982, Medtr3g110010, Medtr3g110065, Medtr3g110172, Medtr3g110530, Medtr3g111210, Medtr3g113260, Medtr3g113920, Medtr3g114010, Medtr3g114610, Medtr3g114890, Medtr3g115510, Medtr3g116120, Medtr3g116595, Medtr3g116670, Medtr3g116990, Medtr3g117010, Medtr3g117140, Medtr3g117530, Medtr3g117680,
Medtr3g117890, Medtr3g118200, Medtr3g118370, Medtr3g118520, Medtr3g435430, Medtr3g436830, Medtr3g448430, Medtr3g449370, Medtr3g449390, Medtr3g450160, Medtr3g450670, Medtr3g450690, Medtr3g452530, Medtr3g452610, Medtr3g452790, Medtr3g452810, Medtr3g460790, Medtr3g462780, Medtr3g463620, Medtr3g464170, Medtr3g464250, Medtr3g464310, Medtr3g464660, Medtr3g464720, Medtr3g465800,
Medtr3g467220, Medtr3g467390, Medtr3g467550, Medtr3g467620, Medtr4g005090, Medtr4g005500, Medtr4g006290, Medtr4g006560, Medtr4g006840, Medtr4g007580, Medtr4g007850, Medtr4g008660, Medtr4g010060, Medtr4g010650, Medtr4g011200, Medtr4g011820, Medtr4g012740, Medtr4g013240, Medtr4g013265, Medtr4g013290, Medtr4g014480, Medtr4g015220, Medtr4g015990, Medtr4g016040, Medtr4g016630,
Medtr4g017410, Medtr4g019950, Medtr4g020460, Medtr4g021037, Medtr4g021715, Medtr4g021760, Medtr4g023470, Medtr4g024680, Medtr4g024890, Medtr4g025930, Medtr4g026500, Medtr4g027245, Medtr4g027400, Medtr4g027450, Medtr4g028240, Medtr4g029030, Medtr4g030060, Medtr4g032380, Medtr4g032660, Medtr4g033270, Medtr4g035330, Medtr4g035830, Medtr4g036095, Medtr4g036275, Medtr4g036465,
Medtr4g036580, Medtr4g037015, Medtr4g037575, Medtr4g039410, Medtr4g040410, Medtr4g044463, Medtr4g046723, Medtr4g048070, Medtr4g049480, Medtr4g049830, Medtr4g050190, Medtr4g050490, Medtr4g051625, Medtr4g051702, Medtr4g051880, Medtr4g052920, Medtr4g052930, Medtr4g052940, Medtr4g054240, Medtr4g054960, Medtr4g054965, Medtr4g056020, Medtr4g056340, Medtr4g057120, Medtr4g057655,
Medtr4g058910, Medtr4g059530, Medtr4g061070, Medtr4g061120, Medtr4g061240, Medtr4g063285, Medtr4g063410, Medtr4g064897, Medtr4g064963, Medtr4g065050, Medtr4g065085, Medtr4g065150, Medtr4g065380, Medtr4g065445, Medtr4g066300, Medtr4g067180, Medtr4g067340, Medtr4g068270, Medtr4g068320, Medtr4g069680, Medtr4g069960, Medtr4g070200, Medtr4g071040, Medtr4g071050, Medtr4g071060,
Medtr4g071230, Medtr4g071665, Medtr4g072320, Medtr4g072790, Medtr4g073010, Medtr4g073660, Medtr4g073700, Medtr4g074140, Medtr4g074170, Medtr4g075680, Medtr4g076100, Medtr4g076525, Medtr4g076530, Medtr4g077100, Medtr4g078683, Medtr4g079280, Medtr4g079330, Medtr4g080700, Medtr4g081270, Medtr4g081410, Medtr4g082883, Medtr4g084000, Medtr4g084480, Medtr4g084910, Medtr4g085740,
Medtr4g085930, Medtr4g086220, Medtr4g088405, Medtr4g088800, Medtr4g088810, Medtr4g088905, Medtr4g090610, Medtr4g090990, Medtr4g091020, Medtr4g091470, Medtr4g092050, Medtr4g092880, Medtr4g093080, Medtr4g093845, Medtr4g094215, Medtr4g094222, Medtr4g094240, Medtr4g094325, Medtr4g094428, Medtr4g094528, Medtr4g094640, Medtr4g094725, Medtr4g094832, Medtr4g094880, Medtr4g095075,
Medtr4g095710, Medtr4g096770, Medtr4g096920, Medtr4g098700, Medtr4g098990, Medtr4g099450, Medtr4g100350, Medtr4g100530, Medtr4g100760, Medtr4g101050, Medtr4g101100, Medtr4g101190, Medtr4g102290, Medtr4g103350, Medtr4g103390, Medtr4g103865, Medtr4g104060, Medtr4g104240, Medtr4g104690, Medtr4g104830, Medtr4g105010, Medtr4g105020, Medtr4g105200, Medtr4g105550, Medtr4g107210,
Medtr4g107530, Medtr4g108080, Medtr4g108100, Medtr4g108640, Medtr4g109490, Medtr4g109720, Medtr4g112570, Medtr4g112580, Medtr4g112790, Medtr4g113830, Medtr4g113990, Medtr4g114210, Medtr4g114720, Medtr4g114920, Medtr4g115160, Medtr4g115610, Medtr4g115670, Medtr4g116890, Medtr4g117120, Medtr4g117140, Medtr4g117180, Medtr4g117610, Medtr4g119380, Medtr4g119422, Medtr4g119460,
Medtr4g120080, Medtr4g120300, Medtr4g120400, Medtr4g120720, Medtr4g120880, Medtr4g121960, Medtr4g122090, Medtr4g122580, Medtr4g122880, Medtr4g123010, Medtr4g124470, Medtr4g124770, Medtr4g125080, Medtr4g126070, Medtr4g126140, Medtr4g126260, Medtr4g126310, Medtr4g127390, Medtr4g127440, Medtr4g127570, Medtr4g127770, Medtr4g128080, Medtr4g128620, Medtr4g129020, Medtr4g129770,
Medtr4g130190, Medtr4g130350, Medtr4g131390, Medtr4g131810, Medtr4g132910, Medtr4g132980, Medtr4g133550, Medtr4g133760, Medtr4g133870, Medtr4g478250, Medtr5g004630, Medtr5g004870, Medtr5g004910, Medtr5g005990, Medtr5g006660, Medtr5g006795, Medtr5g007340, Medtr5g007870, Medtr5g009580, Medtr5g009630, Medtr5g010040, Medtr5g010060, Medtr5g010110, Medtr5g010140, Medtr5g010555,
Medtr5g010770, Medtr5g010910, Medtr5g010940, Medtr5g011250, Medtr5g011660, Medtr5g012080, Medtr5g012660, Medtr5g012780, Medtr5g013020, Medtr5g013170, Medtr5g013340, Medtr5g013787, Medtr5g013900, Medtr5g013940, Medtr5g013980, Medtr5g014490, Medtr5g015350, Medtr5g015470, Medtr5g015950, Medtr5g016320, Medtr5g016370, Medtr5g016480, Medtr5g016560, Medtr5g016590, Medtr5g017000,
Medtr5g018610, Medtr5g018755, Medtr5g019040, Medtr5g019220, Medtr5g019350, Medtr5g019420, Medtr5g019500, Medtr5g019640, Medtr5g019810, Medtr5g019910, Medtr5g020180, Medtr5g021520, Medtr5g022050, Medtr5g022250, Medtr5g022430, Medtr5g022440, Medtr5g023100, Medtr5g023960, Medtr5g024500, Medtr5g024750, Medtr5g024810, Medtr5g024930, Medtr5g024960, Medtr5g024973, Medtr5g024990,
Medtr5g025060, Medtr5g025500, Medtr5g026040, Medtr5g026390, Medtr5g026400, Medtr5g026595, Medtr5g027180, Medtr5g027520, Medtr5g028020, Medtr5g028280, Medtr5g030520, Medtr5g031760, Medtr5g032150, Medtr5g032340, Medtr5g032360, Medtr5g033360, Medtr5g033700, Medtr5g033780, Medtr5g034230, Medtr5g034260, Medtr5g034290, Medtr5g035590, Medtr5g036365, Medtr5g037170, Medtr5g038130,
Medtr5g038970, Medtr5g039180, Medtr5g039690, Medtr5g039900, Medtr5g041040, Medtr5g041320, Medtr5g041900, Medtr5g042010, Medtr5g042620, Medtr5g043215, Medtr5g044170, Medtr5g046290, Medtr5g046300, Medtr5g046670, Medtr5g048060, Medtr5g048270, Medtr5g048950, Medtr5g049260, Medtr5g049270, Medtr5g049620, Medtr5g049800, Medtr5g049820, Medtr5g052160, Medtr5g053280, Medtr5g053290,
Medtr5g053540, Medtr5g053610, Medtr5g053950, Medtr5g054100, Medtr5g054910, Medtr5g055550, Medtr5g055650, Medtr5g055680, Medtr5g055720, Medtr5g056560, Medtr5g056620, Medtr5g056650, Medtr5g056670, Medtr5g057020, Medtr5g057460, Medtr5g057690, Medtr5g058140, Medtr5g058225, Medtr5g058600, Medtr5g061460, Medtr5g061560, Medtr5g061825, Medtr5g062340, Medtr5g062800, Medtr5g063730,
Medtr5g063760, Medtr5g063950, Medtr5g064150, Medtr5g065560, Medtr5g065720, Medtr5g066150, Medtr5g066187, Medtr5g067140, Medtr5g067510, Medtr5g067980, Medtr5g068050, Medtr5g068940, Medtr5g069650, Medtr5g069690, Medtr5g069870, Medtr5g069950, Medtr5g070500, Medtr5g070670, Medtr5g071340, Medtr5g072040, Medtr5g072250, Medtr5g072450, Medtr5g072860, Medtr5g073165, Medtr5g073470,
Medtr5g076800, Medtr5g077245, Medtr5g077770, Medtr5g077870, Medtr5g078140, Medtr5g078235, Medtr5g079730, Medtr5g080010, Medtr5g080220, Medtr5g080590, Medtr5g081270, Medtr5g081480, Medtr5g082470, Medtr5g082490, Medtr5g082730, Medtr5g082860, Medtr5g083050, Medtr5g083120, Medtr5g083410, Medtr5g083420, Medtr5g084550, Medtr5g084810, Medtr5g084840, Medtr5g087430, Medtr5g087500,
Medtr5g087630, Medtr5g087635, Medtr5g088210, Medtr5g088490, Medtr5g088780, Medtr5g089850, Medtr5g089890, Medtr5g090315, Medtr5g090420, Medtr5g090570, Medtr5g090850, Medtr5g091230, Medtr5g091240, Medtr5g093190, Medtr5g094850, Medtr5g095660, Medtr5g096850, Medtr5g097310, Medtr5g097330, Medtr5g097970, Medtr5g098250, Medtr5g098860, Medtr6g003970, Medtr6g003980, Medtr6g004340,
Medtr6g004980, Medtr6g005150, Medtr6g005260, Medtr6g005480, Medtr6g007030, Medtr6g007490, Medtr6g007653, Medtr6g007887, Medtr6g008015, Medtr6g009410, Medtr6g009540, Medtr6g011360, Medtr6g012740, Medtr6g012960, Medtr6g013475, Medtr6g014310, Medtr6g015000, Medtr6g015220, Medtr6g015320, Medtr6g015490, Medtr6g016670, Medtr6g016850, Medtr6g016870, Medtr6g018680, Medtr6g018710,
Medtr6g022420, Medtr6g023180, Medtr6g024205, Medtr6g025090, Medtr6g026970, Medtr6g027390, Medtr6g027540, Medtr6g027890, Medtr6g033315, Medtr6g033435, Medtr6g033515, Medtr6g033910, Medtr6g034270, Medtr6g034680, Medtr6g034945, Medtr6g039370, Medtr6g039440, Medtr6g042420, Medtr6g042530, Medtr6g043850, Medtr6g043860, Medtr6g044740, Medtr6g045260, Medtr6g046370, Medtr6g047590,
Medtr6g047880, Medtr6g048050, Medtr6g048310, Medtr6g049040, Medtr6g051380, Medtr6g051405, Medtr6g051425, Medtr6g052260, Medtr6g052340, Medtr6g052740, Medtr6g053030, Medtr6g053040, Medtr6g053740, Medtr6g055940, Medtr6g057520, Medtr6g059330, Medtr6g059680, Medtr6g059690, Medtr6g060705, Medtr6g060845, Medtr6g060860, Medtr6g060870, Medtr6g065425, Medtr6g065980, Medtr6g069200,
Medtr6g069510, Medtr6g069850, Medtr6g070920, Medtr6g070940, Medtr6g072100, Medtr6g074890, Medtr6g075950, Medtr6g077460, Medtr6g077970, Medtr6g078260, Medtr6g079200, Medtr6g079450, Medtr6g079590, Medtr6g079830, Medtr6g080710, Medtr6g080910, Medtr6g081745, Medtr6g082930, Medtr6g082950, Medtr6g082970, Medtr6g083270, Medtr6g083780, Medtr6g083980, Medtr6g084060, Medtr6g084710,
Medtr6g084900, Medtr6g087210, Medtr6g087290, Medtr6g087750, Medtr6g088415, Medtr6g088740, Medtr6g088745, Medtr6g088845, Medtr6g090515, Medtr6g090585, Medtr6g092533, Medtr6g092580, Medtr6g092930, Medtr6g093160, Medtr6g452880, Medtr6g453030, Medtr6g460620, Medtr6g461770, Medtr6g462630, Medtr6g463780, Medtr6g464190, Medtr6g464450, Medtr6g465030, Medtr7g005290, Medtr7g006120,
Medtr7g006570, Medtr7g009090, Medtr7g010180, Medtr7g010870, Medtr7g011620, Medtr7g011630, Medtr7g013220, Medtr7g013590, Medtr7g014410, Medtr7g014620, Medtr7g015240, Medtr7g015970, Medtr7g016010, Medtr7g017130, Medtr7g017170, Medtr7g017400, Medtr7g018110, Medtr7g018290, Medtr7g018590, Medtr7g019160, Medtr7g020830, Medtr7g021000, Medtr7g021040, Medtr7g021090, Medtr7g021440,
Medtr7g022050, Medtr7g022250, Medtr7g022360, Medtr7g022810, Medtr7g023030, Medtr7g023590, Medtr7g025080, Medtr7g025355, Medtr7g025600, Medtr7g026640, Medtr7g028432, Medtr7g028920, Medtr7g029455, Medtr7g029505, Medtr7g029630, Medtr7g029655, Medtr7g031847, Medtr7g033040, Medtr7g033685, Medtr7g033690, Medtr7g033710, Medtr7g033720, Medtr7g034550, Medtr7g034745, Medtr7g034795,
Medtr7g035455, Medtr7g038990, Medtr7g044920, Medtr7g050860, Medtr7g051210, Medtr7g051850, Medtr7g051870, Medtr7g052280, Medtr7g053110, Medtr7g053160, Medtr7g055787, Medtr7g055793, Medtr7g055963, Medtr7g056290, Medtr7g056353, Medtr7g056417, Medtr7g056613, Medtr7g056647, Medtr7g056820, Medtr7g056823, Medtr7g057130, Medtr7g057460, Medtr7g057470, Medtr7g057480, Medtr7g057490,
Medtr7g057870, Medtr7g059225, Medtr7g059290, Medtr7g060475, Medtr7g060630, Medtr7g060680, Medtr7g062470, Medtr7g062650, Medtr7g062880, Medtr7g063560, Medtr7g064170, Medtr7g065220, Medtr7g065230, Medtr7g065260, Medtr7g065860, Medtr7g066010, Medtr7g066850, Medtr7g067450, Medtr7g068520, Medtr7g068700, Medtr7g068940, Medtr7g070240, Medtr7g070280, Medtr7g070500, Medtr7g072000,
Medtr7g072210, Medtr7g072710, Medtr7g074240, Medtr7g075810, Medtr7g076360, Medtr7g076370, Medtr7g077070, Medtr7g077313, Medtr7g077860, Medtr7g078550, Medtr7g079020, Medtr7g079050, Medtr7g079180, Medtr7g079200, Medtr7g079290, Medtr7g079410, Medtr7g080260, Medtr7g080380, Medtr7g080480, Medtr7g081010, Medtr7g081140, Medtr7g081360, Medtr7g081410, Medtr7g082590, Medtr7g082780,
Medtr7g083010, Medtr7g083520, Medtr7g083540, Medtr7g083970, Medtr7g084360, Medtr7g084560, Medtr7g084730, Medtr7g084840, Medtr7g084940, Medtr7g085960, Medtr7g086030, Medtr7g086050, Medtr7g086310, Medtr7g086710, Medtr7g087190, Medtr7g089060, Medtr7g089440, Medtr7g089470, Medtr7g089540, Medtr7g090080, Medtr7g090160, Medtr7g090340, Medtr7g090670, Medtr7g090730, Medtr7g090740,
Medtr7g091050, Medtr7g091500, Medtr7g091520, Medtr7g091560, Medtr7g091590, Medtr7g091790, Medtr7g092545, Medtr7g092570, Medtr7g093170, Medtr7g094350, Medtr7g094670, Medtr7g094890, Medtr7g095150, Medtr7g095890, Medtr7g096570, Medtr7g096720, Medtr7g096730, Medtr7g097230, Medtr7g098050, Medtr7g098170, Medtr7g098700, Medtr7g099130, Medtr7g099800, Medtr7g100020, Medtr7g100170,
Medtr7g100750, Medtr7g100870, Medtr7g101780, Medtr7g102980, Medtr7g102990, Medtr7g103360, Medtr7g103370, Medtr7g103610, Medtr7g104630, Medtr7g104915, Medtr7g104980, Medtr7g105250, Medtr7g105430, Medtr7g106040, Medtr7g106150, Medtr7g106330, Medtr7g107070, Medtr7g108535, Medtr7g108730, Medtr7g108890, Medtr7g109520, Medtr7g109640, Medtr7g109860, Medtr7g110370, Medtr7g110600,
Medtr7g110630, Medtr7g110860, Medtr7g110900, Medtr7g110920, Medtr7g111350, Medtr7g111380, Medtr7g111390, Medtr7g111450, Medtr7g111540, Medtr7g112850, Medtr7g112860, Medtr7g114490, Medtr7g114640, Medtr7g114790, Medtr7g114810, Medtr7g115040, Medtr7g115470, Medtr7g116960, Medtr7g116965, Medtr7g117410, Medtr7g117425, Medtr7g117580, Medtr7g117620, Medtr7g117890, Medtr7g118040,
Medtr7g405830, Medtr7g406840, Medtr7g407040, Medtr7g445890, Medtr7g461350, Medtr8g005720, Medtr8g005860, Medtr8g006430, Medtr8g006800, Medtr8g006815, Medtr8g007020, Medtr8g007155, Medtr8g007210, Medtr8g007220, Medtr8g007285, Medtr8g007435, Medtr8g009170, Medtr8g009590, Medtr8g010150, Medtr8g010240, Medtr8g010750, Medtr8g011575, Medtr8g011580, Medtr8g011780, Medtr8g011890,
Medtr8g012200, Medtr8g012620, Medtr8g012990, Medtr8g013045, Medtr8g013920, Medtr8g014320, Medtr8g014600, Medtr8g014740, Medtr8g014910, Medtr8g015290, Medtr8g015340, Medtr8g015860, Medtr8g016260, Medtr8g016650, Medtr8g017060, Medtr8g018280, Medtr8g018747, Medtr8g018910, Medtr8g019650, Medtr8g020860, Medtr8g020915, Medtr8g020990, Medtr8g021010, Medtr8g021340, Medtr8g021980,
Medtr8g022760, Medtr8g023140, Medtr8g023320, Medtr8g023640, Medtr8g023700, Medtr8g026860, Medtr8g027305, Medtr8g027465, Medtr8g027515, Medtr8g027785, Medtr8g028090, Medtr8g028265, Medtr8g028280, Medtr8g028435, Medtr8g028550, Medtr8g028555, Medtr8g028685, Medtr8g028750, Medtr8g030680, Medtr8g031170, Medtr8g031380, Medtr8g032250, Medtr8g033290, Medtr8g033420, Medtr8g037355,
Medtr8g038340, Medtr8g039290, Medtr8g039570, Medtr8g039980, Medtr8g040043, Medtr8g040320, Medtr8g040390, Medtr8g040480, Medtr8g040740, Medtr8g041570, Medtr8g042780, Medtr8g043450, Medtr8g044230, Medtr8g044820, Medtr8g044940, Medtr8g046295, Medtr8g055930, Medtr8g056800, Medtr8g058250, Medtr8g058910, Medtr8g058965, Medtr8g059115, Medtr8g059325, Medtr8g059435, Medtr8g061030,
Medtr8g061130, Medtr8g061160, Medtr8g061895, Medtr8g062080, Medtr8g062180, Medtr8g062750, Medtr8g062790, Medtr8g063810, Medtr8g063950, Medtr8g065960, Medtr8g066620, Medtr8g067030, Medtr8g069250, Medtr8g069770, Medtr8g069990, Medtr8g070010, Medtr8g070580, Medtr8g070590, Medtr8g071180, Medtr8g071940, Medtr8g072640, Medtr8g072790, Medtr8g072800, Medtr8g074760, Medtr8g074780,
Medtr8g077000, Medtr8g077150, Medtr8g078690, Medtr8g078840, Medtr8g078870, Medtr8g078880, Medtr8g078960, Medtr8g079020, Medtr8g079130, Medtr8g080140, Medtr8g080200, Medtr8g080470, Medtr8g085380, Medtr8g086080, Medtr8g086270, Medtr8g086605, Medtr8g087000, Medtr8g088150, Medtr8g088160, Medtr8g088310, Medtr8g089670, Medtr8g089970, Medtr8g090105, Medtr8g091265, Medtr8g091620,
Medtr8g091995, Medtr8g092080, Medtr8g093040, Medtr8g093850, Medtr8g093970, Medtr8g094290, Medtr8g095080, Medtr8g096190, Medtr8g096290, Medtr8g096380, Medtr8g096840, Medtr8g098675, Medtr8g098695, Medtr8g098940, Medtr8g099045, Medtr8g099325, Medtr8g099575, Medtr8g099700, Medtr8g099725, Medtr8g099820, Medtr8g100040, Medtr8g101910, Medtr8g101920, Medtr8g101990, Medtr8g102540,
Medtr8g103730, Medtr8g104320, Medtr8g104330, Medtr8g104420, Medtr8g104430, Medtr8g105250, Medtr8g105540, Medtr8g105580, Medtr8g106630, Medtr8g106820, Medtr8g107280, Medtr8g107440, Medtr8g107460, Medtr8g446750, Medtr8g447090, Medtr8g461210, Medtr8g463210, Medtr8g463900, Medtr8g464260, Medtr8g464770, Medtr8g465110, Medtr8g465930, Medtr8g465970, Medtr8g466420, Medtr8g467110,
Medtr8g469540, Medtr8g471060

Regulon: Medtr3g101780 targets
